Pathway: Styrene degradation - Aerosticca soli
KEGG pathway rbd00643
Organism: Aerosticca soli (Prokaryotes > Bacteria > other Gammaproteobacteria > Aerosticca)
The steps and any description are KEGG's general ones. This genome's genes are matched to them by orthology.
Only part of this genome's gene assignments is listed here.
Class: Metabolism > Xenobiotics biodegradation and metabolism

Reactions
Homogentisate => 4-Maleylacetoacetate. Homogentisate + Oxygen <=> 4-Maleylacetoacetate (R02519, EC 1.13.11.5). Catalysed by homogentisate 1,2-dioxygenase: ALSL_0700.
4-Maleylacetoacetate <=> 4-Fumarylacetoacetate (R03181, EC 5.2.1.2). Catalysed by maleylacetoacetate isomerase: ALSL_2389.
4-Fumarylacetoacetate => Fumarate + Acetoacetate. Acetoacetate + Fumarate <=> 4-Fumarylacetoacetate + H2O (R01364, EC 3.7.1.2). Catalysed by fumarylacetoacetate (FAA) hydrolase: ALSL_0701.
Acrylamide => Acrylic acid. Acrylic acid + Ammonia <=> Acrylamide + H2O (R05551, EC 3.5.1.4). Catalysed by amidase: ALSL_2006.
3-Vinylcatechol => 2-Hydroxy-6-oxoocta-2,4,7-trienoate. 3-Vinylcatechol + Oxygen <=> 2-Hydroxy-6-oxoocta-2,4,7-trienoate (R05404, EC 1.13.11.2). Catalysed by catechol 2,3-dioxygenase: ALSL_0894.
2-Hydroxy-6-oxoocta-2,4,7-trienoate => Acrylic acid + 2-Hydroxy-2,4-pentadienoate. 2-Hydroxy-6-oxoocta-2,4,7-trienoate + H2O <=> 2-Hydroxy-2,4-pentadienoate + Acrylic acid (R05362, EC 3.7.1.9). Catalysed by 2-hydroxymuconate-semialdehyde hydrolase: ALSL_0879.
2-Phenylacetamide => Phenylacetic acid. 2-Phenylacetamide + H2O <=> Phenylacetic acid + Ammonia (R02540, EC 3.5.1.4). Catalysed by amidase: ALSL_2006.
